Entner-Doudoroff pathway in Spiribacter curvatus

Class: Carbohydrate metabolism. Proteins placed by automatic annotation (unreviewed entries).

Member: phosphogluconate dehydratase (EC 4.2.1.12). Genes: edd (SPICUR_03880, U5T614)
  6-phospho-D-gluconate = 2-dehydro-3-deoxy-6-phospho-D-gluconate + H2O [RHEA:17277]
